Generic Transcription Pathway

Organism: Canis familiaris
Source: Reactome R-CFA-212436; GO: regulation of transcription initiation by RNA polymerase II (GO:0060260)

Inferred computationally, by protein orthology, from the curated human pathway; names of forms and residue numbers follow that pathway's proteins.

References, PMID: 11861166, 11395415, 15680972, 15690163, 14744435, 14986688, 15175151, 16751179, 10235266, 16719718, 15680973, 15896744, 12023297, 16921404, 16429119

Part of: RNA Polymerase II Transcription
Sub-pathways:
- Transcriptional regulation by the AP-2 (TFAP2) family of transcription factors
- Nuclear Receptor transcription pathway
- Transcriptional Regulation by NPAS4
- Transcriptional regulation by RUNX3
- YAP1- and WWTR1 (TAZ)-stimulated gene expression
- FOXO-mediated transcription
- Transcriptional Regulation by VENTX
- Transcriptional regulation by RUNX2
- Transcriptional Regulation by E2F6
- Transcriptional Regulation by MECP2
- Transcriptional Regulation by TP53
- Transcriptional regulation by RUNX1
- Transcriptional activity of SMAD2/SMAD3:SMAD4 heterotrimer
- Notch-HLH transcription pathway

Members (sub-pathways included) (562): A0A8I3MNH4, A0A8I3MSU0, A0A8I3MTJ4, A0A8I3N418, A0A8I3NGV0, A0A8I3NHE7, A0A8I3NMS6, A0A8I3NNX8, A0A8I3NUE4, A0A8I3NWA6, A0A8I3NWB8, A0A8I3NZV6, A0A8I3P1G9, A0A8I3P3X7, A0A8I3P4W9, A0A8I3P6M7, A0A8I3PFZ3, A0A8I3PJW0, A0A8I3PXU1, A0A8I3Q3X7, ABL1, ACTL6A, ACTL6B, ADRM1, AR, ARID1A, ARID1B, ARNT, ARNT2, ARNTL, ASH2L, ATAD2, ATM, ATP1B4, ATR, ATRIP, ATXN3, AURKA, AURKB, AUTS2, BANP, BARD1, BLM, BNIP3L, BRCA1, BRD1, BRD7, BRIP1, BRPF1, BRPF3, BTG2, CBFB, CBX2, CBX3, CBX4, CBX6, CBX8, CCNA1, CCNA2, CCNB1, CCND1, CCND2, CCND3, CCNE1, CCNE2, CCNG1, CCNH, CCNK, CCNT1, CCNT2, CDC25C, CDK1, CDK12, CDK13, CDK2, CDK4, CDK5, CDK5R1, CDK6, CDK9, CDKN1A, CDKN1B, CENPJ, CHD3, CHD4, CHEK1, CHEK2, CHM, CITED1, CITED2, CITED4, CNOT1, CNOT10, CNOT11, CNOT3, CNOT4, CNOT6, CNOT6L, CNOT7, CNOT8, CNOT9, COMMD3, COX4I1, COX4I2, COX5A, COX5B, COX6A2, COX7A1, COX7A2L, CRADD, CREBBP, CSNK2A1, CSNK2A2, CSNK2B, CTDP1, CTNNB1, CTSK, CTSL, CTSL3, CUL1, CYCS, DAXX, DDIT4, DEK, DNA2, DYRK2, E2F4, E2F5, E2F6, E2F7, E2F8, EED, EHMT1, EHMT2, ELF1, ELF2, ELOA, ELOB, ELOC, EP300, EPC1, ERCC2, ERCC3, ESR1, ESR2, ESRRA, ESRRB, ESRRG, EXO1, EZH2, F1PKU9, FOXG1, FOXO1, FOXO3, FOXO4, FOXP3, FURIN, G6PD, GADD45A, GATA1, GATA2, GATA3, GATAD2A, GATAD2B, GLS, GLS2, GPX2, GSR, GTF2F1, GTF2F2, GTF2H1, GTF2H3, GTF2H4, GTF2H5, H2AC16, H2AC4, H2AC6, H2AJ, H2AX, H2AZ2, H2BC10, H2BC15, H2BC2, H2BC21, H2BC26, H2BC27, H2BC3, H3C4, HDAC1, HDAC10, HDAC11, HDAC2, HDAC3, HDAC4, HDAC5, HDAC6, HDAC7, HDAC8, HDAC9, HIGD1C, HIPK1, HIPK2, HNF4A, HNF4G, HUS1, ING2, ING5, ISYNA1, JMY, KAT2A, KAT2B, KAT5, KAT6A, KCTD1, KDM5B, KMT2A, KMT2B, KMT2D, L3MBTL1, L3MBTL2, LAMTOR1, LAMTOR2, LAMTOR3, LAMTOR4, LAMTOR5, LBR, LEF1, LMO1, LMO2, LOC100682968, LOC100684983, LOC100686569, LOC100688177, LOC100688724, LOC119863903, LOC119863905, LOC119866325, LOC119867697, LOC119868178, LOC119870901, LOC119876769, LOC119877459, LOC119877796, LOC119877881, LOC119877882, LOC477508, LOC478089, LOC612644, LOC612779, MAGED1, MAML1, MAML2, MAMLD1, MAP2K6, MAPK1, MAPK3, MAPKAP1, MAX, MBD3, MDM2, MDM4, MEAF6, MECP2, MED1, MEN1, MGA, MLST8, MNAT1, MRE11, MTA2, MTOR, MYC, Madh3, NBN, NCOR1, NCOR2, NEDD4L, NEK4, NELFA, NELFB, NELFCD, NELFE, NOC2L, NPAS4, NPM1, NR0B2, NR1D1, NR1D2, NR1H2, NR1H3, NR1H4, NR1I3, NR2C1, NR2C2, NR2E1, NR2E3, NR2F1, NR2F6, NR3C1, NR3C2, NR4A1, NR4A2, NR4A3, NR5A1, NR5A2, NR6A1, NRBF2, NUAK1, PARP1, PAX5, PBRM1, PCGF2, PCGF5, PCGF6, PCNA, PDPK1, PGR, PHC1, PHC2, PHC3, PHF20, PIDD1, PIN1, PIP4K2A, PIP4K2B, PIP4K2C, PIP4P1, PLK2, PLK3, PML, POLR2A, POLR2B, POLR2C, POLR2D, POLR2E, POLR2G, POLR2H, POLR2I, POLR2J, POLR2L, POU4F1, POU4F2, PPARA, PPARD, PPARG, PPM1A, PPM1D, PPP1R13B, PPP1R13L, PPP2CA, PPP2CB, PPP2R1A, PPP2R1B, PPP2R5C, PRDX2, PRDX5, PRELID1, PRELID3A, PRKAA2, PRKAB1, PRKAB2, PRKAG1, PRKAG2, PRKAG3, PRMT1, PRMT5, PRMT6, PRR5, PSMA1, PSMA2, PSMA3, PSMA4, PSMA5, PSMA7, PSMB1, PSMB2, PSMB3, PSMB5, PSMB6, PSMB7, PSMC1, PSMC2, PSMC3, PSMC4, PSMC5, PSMC6, PSMD1, PSMD11, PSMD12, PSMD13, PSMD2, PSMD3, PSMD6, PSMD7, PSMD8, PTPN11, RABGGTA, RABGGTB, RAD1, RAD17, RAD50, RAD9A, RARA, RBBP5, RBBP8, RBL1, RBM14, RBPJ, RBX1, RFC2, RFC3, RFC4, RFC5, RHEB, RHNO1, RICTOR, RING1, RMI2, RNF111, RNF2, RNF34, RORA, RORB, RORC, RPA1, RPA2, RPA3, RPS27A, RPTOR, RRAGA, RRAGB, RRAGC, RRAGD, RUNX1, RUNX2, RUNX3, RXRA, RXRB, RXRG, RYBP, SCMH1, SERPINB13, SESN1, SESN2, SESN3, SETD1A, SETD1B, SETD9, SGK1, SIN3A, SIN3B, SIRT1, SIRT3, SKI, SKIL, SLC38A9, SMAD1, SMAD2, SMAD4, SMAD7, SMARCA2, SMARCA4, SMARCB1, SMARCC1, SMARCC2, SMARCD2, SMARCD3, SMARCE1, SMURF1, SMURF2, SMYD2, SNW1, SOX9, SP1, SRC, SSRP1, STEAP3, STK11, STUB1, SUPT16H, SUPT4H1, SUPT5H, SUZ12, TAF1, TAF10, TAF11, TAF12, TAF15, TAF2, TAF3, TAF4, TAF4B, TAF5, TAF6, TAF7, TAF7L, TAF8, TAF9, TAF9B, TAL1, TBL1X, TBL1XR1, TBP, TBX5, TCEA1, TCF12, TCF3, TCF7, TCF7L1, TCF7L2, TEAD1, TEAD2, TEAD3, TEAD4, TFAP2A, TFAP2B, TFAP2C, TFAP2D, TFAP2E, TFDP1, TFDP2, TGFB1, TGIF2, THRA, THRB, TIGAR, TNKS1BP1, TOP3A, TOPBP1, TP53, TP53BP2, TP53I3, TP53INP1, TP53RK, TP63, TPX2, TRIAP1, TRIM33, TSC1, TSC2, TTC5, TXN, UBA52, UBE2D3, USP2, USP7, VDR, VENTX, WDR5, WRN, WWOX, WWTR1, YAF2, YEATS4, YWHAE, YWHAH, YWHAQ, YWHAZ, ZFHX3, ZFPM1, ZNF385A, pgi